# DEFB103A
Organism: Equus caballus
Protein name: Beta-defensin 103A

Receptors in cell-cell communication lists:
1. CCR2: listed by ConnectomeDB2025; inferred from the human pair; PMID 23390582
2. CCR6: listed by ConnectomeDB2025; inferred from the human pair; PMID 23390582
3. MC1R (Melanocyte-stimulating hormone receptor): listed by ConnectomeDB2025; inferred from the human pair; PMID 22364200